Organism: Sus scrofa

Receptors in cell-cell communication lists:
DDR2: listed by ConnectomeDB2025; inferred from the human pair; PMID 36233024
ITGA2: listed by ConnectomeDB2025; inferred from the human pair; PMID 36233024
ITGB1 (Integrin beta-1): listed by ConnectomeDB2025; inferred from the human pair; PMID 36233024

Ligand: COL11A2